# External stimuli response > symbiont > arbuscule branching > transcription factor (MIG1)

Organism: Daucus carota
Source: MapMan bin assignment (PLAZA 5.0)

Genes assigned to this bin (17):
- DCAR_012340
- DCAR_027006
- DCAR_018296
- DCAR_027003
- DCAR_027002
- DCAR_012343
- DCAR_012341
- DCAR_023348
- DCAR_012339
- DCAR_023350
- DCAR_027005
- DCAR_023351
- DCAR_012342
- DCAR_012253
- DCAR_023349
- DCAR_027004
- DCAR_030476

Identifier: 26.10.2.4
Parent bin: External stimuli response > symbiont > arbuscule branching
